Protein glycosylation in Cafeteria roenbergensis

Class: Protein modification. Proteins placed by automatic annotation (unreviewed entries).

Member: alpha-1,3-mannosyl-glycoprotein 2-beta-N-acetylglucosaminyltransferase (EC 2.4.1.101). Genes: FNF29_03837 (A0A5A8CKM8)
  N(4)-(alpha-D-Man-(1->3)-[alpha-D-Man-(1->3)-[alpha-D-Man-(1->6)]-alpha-D-Man-(1->6)]-beta-D-Man-(1->4)-beta-D-GlcNAc-(1->4)-beta-D-GlcNAc)-L-asparaginyl-[protein] (N-glucan mannose isomer 5A1,2) + UDP-N-acetyl-alpha-D-glucosamine = N(4)-{beta-D-GlcNAc-(1->2)-alpha-D-Man-(1->3)-[alpha-D-Man-(1->3)-[alpha-D-Man-(1->6)]-alpha-D-Man-(1->6)]-beta-D-Man-(1->4)-beta-D-GlcNAc-(1->4)-beta-D-GlcNAc}-L-asparaginyl-[protein] + UDP + H(+) [RHEA:11456]
Member: UDP-N-acetylglucosamine--dolichyl-phosphate N-acetylglucosaminephosphotransferase (EC 2.7.8.15). Genes: FNF29_03096 (A0A5A8CLX5)
  a di-trans,poly-cis-dolichyl phosphate + UDP-N-acetyl-alpha-D-glucosamine = an N-acetyl-alpha-D-glucosaminyl-diphospho-di-trans,poly-cis-dolichol + UMP [RHEA:13289]
Member: dolichyldiphosphatase (EC 3.6.1.43). Genes: FNF29_03382 (A0A5A8CL00)
  a di-trans,poly-cis-dolichyl diphosphate + H2O = a di-trans,poly-cis-dolichyl phosphate + phosphate + H(+) [RHEA:14385]
Member: N-acetyllactosamine synthase (EC 2.4.1.90); neolactotriaosylceramide beta-1,4-galactosyltransferase (EC 2.4.1.275); beta-N-acetylglucosaminylglycopeptide beta-1,4-galactosyltransferase (EC 2.4.1.38). Genes: FNF29_03200 (A0A5A8CJW5)
  N-acetyl-D-glucosamine + UDP-alpha-D-galactose = beta-D-galactosyl-(1->4)-N-acetyl-D-glucosamine + UDP + H(+) [RHEA:17745]
  a beta-D-GlcNAc-(1->3)-beta-D-Gal-(1->4)-beta-D-Glc-(1<->1)-Cer(d18:1(4E)) + UDP-alpha-D-galactose = a neolactoside nLc4Cer(d18:1(4E)) + UDP + H(+) [RHEA:31499]
  an N-acetyl-beta-D-glucosaminyl derivative + UDP-alpha-D-galactose = a beta-D-galactosyl-(1->4)-N-acetyl-beta-D-glucosaminyl derivative + UDP + H(+) [RHEA:22932]
  a beta-D-glucosylceramide + UDP-alpha-D-galactose = a beta-D-galactosyl-(1->4)-beta-D-glucosyl-(1<->1)-ceramide + UDP + H(+) [RHEA:62552]
  a neolactoside IV(3)-beta-GlcNAc-nLc4Cer + UDP-alpha-D-galactose = a neolactoside nLc6Cer + UDP + H(+) [RHEA:62548]
Member: dolichyl-phosphate beta-D-mannosyltransferase (EC 2.4.1.83). Genes: FNF29_01120 (A0A5A8DSK8)
  a di-trans,poly-cis-dolichyl phosphate + GDP-alpha-D-mannose = a di-trans,poly-cis-dolichyl beta-D-mannosyl phosphate + GDP [RHEA:21184]
Member: dolichyl-diphosphooligosaccharide--protein glycotransferase (EC 2.4.99.18). Genes: FNF29_08068 (A0A5A8C2T4)
  a di-trans,poly-cis-dolichyl diphosphooligosaccharide + L-asparaginyl-[protein] = N(4)-(oligosaccharide-(1->4)-N-acetyl-beta-D-glucosaminyl-(1->4)-N-acetyl-beta-D-glucosaminyl)-L-asparaginyl-[protein] + a di-trans,poly-cis-dolichyl diphosphate + H(+) [RHEA:22980]
Member: GDP-Man:Man1GlcNAc2-PP-dolichol alpha-1,3-mannosyltransferase (EC 2.4.1.132); GDP-Man:Man2GlcNAc2-PP-dolichol alpha-1,6-mannosyltransferase (EC 2.4.1.257). Genes: FNF29_02297 (A0A5A8D9P6)
  a beta-D-Man-(1->4)-beta-D-GlcNAc-(1->4)-alpha-D-GlcNAc-diphospho-di-trans,poly-cis-dolichol + GDP-alpha-D-mannose = an alpha-D-Man-(1->3)-beta-D-Man-(1->4)-beta-D-GlcNAc-(1->4)-alpha-D-GlcNAc-diphospho-di-trans,poly-cis-dolichol + GDP + H(+) [RHEA:29515]
  an alpha-D-Man-(1->3)-beta-D-Man-(1->4)-beta-D-GlcNAc-(1->4)-alpha-D-GlcNAc-diphospho-di-trans,poly-cis-dolichol + GDP-alpha-D-mannose = an alpha-D-Man-(1->3)-[alpha-D-Man-(1->6)]-beta-D-Man-(1->4)-beta-D-GlcNAc-(1->4)-alpha-D-GlcNAc-diphospho-di-trans,poly-cis-dolichol + GDP + H(+) [RHEA:29519]
Member: dolichyl-P-Man:Man7GlcNAc2-PP-dolichol alpha-1,6-mannosyltransferase (EC 2.4.1.260). Genes: FNF29_06908 (A0A5A8C518)
  an alpha-D-Man-(1->2)-alpha-D-Man-(1->2)-alpha-D-Man-(1->3)-[alpha-D-Man-(1->2)-alpha-D-Man-(1->3)-alpha-D-Man-(1->6)]-beta-D-Man-(1->4)-beta-D-GlcNAc-(1->4)-alpha-D-GlcNAc-diphospho-di-trans,poly-cis-dolichol + a di-trans,poly-cis-dolichyl beta-D-mannosyl phosphate = an alpha-D-Man-(1->2)-alpha-D-Man-(1->2)-alpha-D-Man-(1->3)-[alpha-D-Man-(1->2)-alpha-D-Man-(1->3)-[alpha-D-Man-(1->6)]-alpha-D-Man-(1->6)]-beta-D-Man-(1->4)-beta-D-GlcNAc-(1->4)-alpha-D-GlcNAc-diphospho-di-trans,poly-cis-dolichol + a di-trans,poly-cis-dolichyl phosphate + H(+) [RHEA:29535]
Other members. Genes: FNF29_08411 (A0A5A8BYG0), FNF29_06021 (A0A5A8C886), FNF29_05878 (A0A5A8C8T6), FNF29_05296 (A0A5A8CAY5), FNF29_04061 (A0A5A8CGL9), FNF29_04069 (A0A5A8CGM4), FNF29_04097 (A0A5A8CGQ0), FNF29_03133 (A0A5A8CMH6), FNF29_01767 (A0A5A8CQL5), FNF29_01722 (A0A5A8CS87), FNF29_01225 (A0A5A8CTN2), FNF29_00426 (A0A5A8CX26), FNF29_04223 (A0A5A8DLG7), FNF29_02701 (A0A5A8DQC0)
